L-cysteine biosynthesis in Chitinophaga lutea

Class: Amino-acid biosynthesis. Proteins placed by automatic annotation (unreviewed entries).

Sub-pathway: L-cysteine from L-serine
Step 2 of 2: cysteine synthase (EC 2.5.1.47). Genes: cysM (EGT74_00810, A0A3N4PU03)
  O-acetyl-L-serine + hydrogen sulfide = L-cysteine + acetate [RHEA:14829]
